L-proline degradation into L-glutamate in Staphylococcus piscifermentans

Class: Amino-acid degradation. Proteins placed by automatic annotation (unreviewed entries).

Sub-pathway: L-glutamate from L-proline
Step 1 of 2: proline dehydrogenase (EC 1.5.5.2). Genes: SPI02_09530 (A0A239TZD5)
  L-proline + a quinone = (S)-1-pyrroline-5-carboxylate + a quinol + H(+) [RHEA:23784]
